Ligand: npw
Organism: Xenopus tropicalis

Receptors in cell-cell communication lists:
npbwr1: listed by ConnectomeDB2025; inferred from the human pair; PMID 12130646, 12401809
npbwr2: listed by ConnectomeDB2025; inferred from the human pair; PMID 12130646, 12401809, 12719537